# Base excision repair - Pseudodesulfovibrio cashew
KEGG pathway psel03410
Organism: Pseudodesulfovibrio cashew (Prokaryotes > Bacteria > Thermodesulfobacteriota > Pseudodesulfovibrio)
Projected from a reference pathway through KEGG orthologs, so not all of it need apply to this organism.
Class: Genetic Information Processing > Replication and repair

[Genes]
  nth (GM415_13275): endonuclease III [K10773; EC 3.2.2.-, 4.2.99.18]
  mutY (GM415_12640): A/G-specific adenine glycosylase [K03575; EC 3.2.2.31]
  mutM (GM415_05620): bifunctional DNA-formamidopyrimidine glycosylase/DNA-(apurinic or apyrimidinic site) lyase [K10563; EC 3.2.2.23, 4.2.99.18]
  GM415_11210: DNA-3-methyladenine glycosylase I [K01246; EC 3.2.2.20]
  xth (GM415_07440): exodeoxyribonuclease III [K01142; EC 3.1.11.2]
  GM415_01245: deoxyribonuclease IV [K01151; EC 3.1.21.2]
  recJ (GM415_11450): single-stranded-DNA-specific exonuclease RecJ [K07462; EC 3.1.-.-]
  ligA (GM415_14890): NAD-dependent DNA ligase LigA [K01972; EC 6.5.1.2]
